# DNA damage response > photoreactivation

Organism: Cucumis sativus L.
Source: MapMan bin assignment (PLAZA 5.0)

DNA damage response > photoreactivation > 6-4-type photolyase (UVR3) (1):
CsaV3_7G032700

DNA damage response > photoreactivation > class II photolyase (PHR1) (1):
CsaV3_5G003710

Identifier: 14.9
Parent bin: DNA damage response
Child terms with annotated genes: DNA damage response > photoreactivation > 6-4-type photolyase (UVR3) (1); DNA damage response > photoreactivation > class II photolyase (PHR1) (1)
